Type II secretion/Type IV pili in Laceyella sacchari FBKL4.010

Genome GCA_002893785.1 (Bacilli); 9 of 27 orthologous groups present.

- FimT, Type IV pilus assembly protein FimT or FimU (COG4970): C1X05_11680 (AUS09410.1, 145 aa)
- GspE, Type II secretion system/type IV pilus assembly ATPase GspE/PulE/PilB (COG2804): C1X05_11695 (AUS09413.1, 377 aa)
- GspF, Type II secretion system/type IV pilus membrane platform protein GspF/PulF/PilC (COG1459): C1X05_11690 (AUS09412.1, 335 aa)
- GspL, Type II secretion system/type IV pilus alignment protein GspL/PulL/PilM (COG4972): C1X05_15800 (AUS10149.1, 332 aa)
- GspM, Type II secretion system/type IV pilus alignment protein GspM/PulM/PilN (COG3166): C1X05_15795 (AUS10148.1, 196 aa)
- GspO, Type II secretion system/type IV prepilin peptidase GspO/PulO/PilD (COG1989): C1X05_00980 (AUS07567.1, 162 aa), C1X05_05980 (AUS08420.1, 247 aa)
- GspO, Type II secretion system/type IV prepilin peptidase GspO/PulO/PilD (COG2165): C1X05_11675 (AUS09409.1, 125 aa)
- PilF, Type IV pilus assembly pilotin PilF, contains TPR repeats (COG3063): C1X05_15390 (AUS10072.1, 497 aa)
- PilT, Type IV pilus retraction ATPase PilT/PilU (COG2805): C1X05_05975 (AUS08419.1, 337 aa)
Not found in this genome: EpsS (COG6003), GspC (COG3031), GspD (COG1450), GspN (COG6001), GspS (COG6002), ComE (COG4796), PulJ (COG4795), PilO (COG3167), FimV (COG3170), PilA (COG4969), PilE (COG4968), PilJ (COG6004), PilV (COG4967), PilW (COG4966), PilX (COG4726), PilY1 (COG3419), PilX2 (COG6006), PilY2 (COG6005)
